One subsystem of EMBL GEMs Desulfonatronospira thiodismutans ASO3 1, a genome-scale metabolic model of Desulfonatronospira thiodismutans ASO3 1: 56 reactions and 2 genes.
The model file names no subsystems; reactions are grouped by the subsystem or pathway that their identifiers have in BiGG, VMH, KEGG or MetaCyc, so a group may be only a fragment of its pathway.

1. LalaDgluMdap (tripeptide) transport via diffusion (extracellular to periplasm)
   L-alanine-D-glutamate-meso-2,6-diaminoheptanedioate [extracellular space] ⇌ L-alanine-D-glutamate-meso-2,6-diaminoheptanedioate [periplasm]

2. LalaDgluMdapDala (pentapeptide) transport via diffusion (extracellular to periplasm)
   L-alanine-D-glutamate-meso-2,6-diaminoheptanedioate-D-alanine [extracellular space] ⇌ L-alanine-D-glutamate-meso-2,6-diaminoheptanedioate-D-alanine [periplasm]

3. Acetate transport via diffusion (extracellular to periplasm)
   Acetate [extracellular space] ⇌ Acetate [periplasm]
   Genes: WP_008869950.1 or WP_008871257.1

4. D-alanyl-D-alanine (DalaDala) transport via diffusion (extracellular to periplasm)
   D-Alanyl-D-alanine [extracellular space] ⇌ D-Alanyl-D-alanine [periplasm]

5. GlcNAc-anhMurNAc transport via diffusion (extracellular to periplasm)
   N-Acetyl-D-glucosamine(anhydrous)N-Acetylmuramic acid [extracellular space] ⇌ N-Acetyl-D-glucosamine(anhydrous)N-Acetylmuramic acid [periplasm]

6. L-arginine transport via diffusion (extracellular to periplasm)
   L-Arginine [extracellular space] ⇌ L-Arginine [periplasm]

7. Arsenite transport via diffusion (extracellular to periplasm)
   Arsenite [extracellular space] ⇌ Arsenite [periplasm]

8. Butyrate transport via diffusion (extracellular to periplasm)
   Butyrate (n-C4:0) [extracellular space] ⇌ Butyrate (n-C4:0) [periplasm]
   Genes: WP_008869950.1 or WP_008871257.1

9. Calcium (Ca+2) transport via diffusion (extracellular to periplasm), EC 3.6.3.8
   Calcium [extracellular space] ⇌ Calcium [periplasm]
   Genes: WP_008869950.1 or WP_008871257.1

10. Cadmium (Cd+2) transport via diffusion (extracellular to periplasm)
   Cadmium [extracellular space] ⇌ Cadmium [periplasm]
   Genes: WP_008869950.1 or WP_008871257.1

11. Choline transport via diffusion (extracellular to periplasm)
   Choline [extracellular space] ⇌ Choline [periplasm]

12. Chitobiose transport via diffusion (extracellular to periplasm)
   N,N'-diacetylchitobiose [extracellular space] ⇌ N,N'-diacetylchitobiose [periplasm]

13. Chloride (Cl-1) transport via diffusion (extracellular to periplasm)
   Chloride [extracellular space] ⇌ Chloride [periplasm]
   Genes: WP_008869950.1 or WP_008871257.1

14. CO2 transport via diffusion (extracellular to periplasm)
   CO2 [extracellular space] ⇌ CO2 [periplasm]
   Genes: WP_008869950.1 or WP_008871257.1

15. Cobalt (Co+2) transport via diffusion (extracellular to periplasm)
   Co2+ [extracellular space] ⇌ Co2+ [periplasm]
   Genes: WP_008869950.1 or WP_008871257.1

16. Copper (Cu+2) transport via diffusion (extracellular to periplasm)
   Cu2+ [extracellular space] ⇌ Cu2+ [periplasm]
   Genes: WP_008869950.1 or WP_008871257.1

17. D-Alanine transport via diffusion (extracellular to periplasm)
   D-Alanine [extracellular space] ⇌ D-Alanine [periplasm]

18. Decanoate transport via diffusion (extracellular to periplasm)
   Decanoate (n-C10:0) [extracellular space] ⇌ Decanoate (n-C10:0) [periplasm]

19. Ethanol transport via diffusion (extracellular to periplasm)
   Ethanol [extracellular space] ⇌ Ethanol [periplasm]
   Genes: WP_008869950.1 or WP_008871257.1

20. Iron (II) transport via diffusion (extracellular to periplasm)
   Fe2+ [extracellular space] ⇌ Fe2+ [periplasm]
   Genes: WP_008869950.1 or WP_008871257.1

21. Iron (III) transport via diffusion (extracellular to periplasm)
   Fe3+ [extracellular space] ⇌ Fe3+ [periplasm]
   Genes: WP_008869950.1 or WP_008871257.1

22. Formate transport via diffusion (extracellular to periplasm)
   Formate [extracellular space] ⇌ Formate [periplasm]
   Genes: WP_008869950.1 or WP_008871257.1

23. Glycero-3-phosphoethanolamine transport via diffusion (extracellular to periplasm)
   Sn-Glycero-3-phosphoethanolamine [extracellular space] ⇌ Sn-Glycero-3-phosphoethanolamine [periplasm]

24. D-galacturonate transport via diffusion (extracellular to periplasm)
   D-Galacturonate [extracellular space] ⇌ D-Galacturonate [periplasm]
   Genes: WP_008869950.1 or WP_008871257.1

25. D-glucuronat transport via diffusion (extracellular to periplasm)
   D-Glucuronate [extracellular space] ⇌ D-Glucuronate [periplasm]
   Genes: WP_008869950.1 or WP_008871257.1

26. L-glutamine transport via diffusion (extracellular to periplasm)
   L-Glutamine [extracellular space] ⇌ L-Glutamine [periplasm]

27. Glycerol transport via diffusion (extracellular to periplasm)
   Glycerol [extracellular space] ⇌ Glycerol [periplasm]
   Genes: WP_008869950.1 or WP_008871257.1

28. H2O transport via diffusion (extracellular to periplasm)
   H2O [extracellular space] ⇌ H2O [periplasm]
   Genes: WP_008869950.1 or WP_008871257.1 (can also be spontaneous)

29. H2s transport via diffusion (extracellular to periplasm)
   Hydrogen sulfide [extracellular space] ⇌ Hydrogen sulfide [periplasm]

30. Hydrogen transport via diffusion (extracellular to periplasm)
   H2 [extracellular space] ⇌ H2 [periplasm]
   Genes: WP_008869950.1 or WP_008871257.1

31. Proton transport via diffusion (extracellular to periplasm)
   H+ [extracellular space] ⇌ H+ [periplasm]
   Genes: WP_008869950.1 or WP_008871257.1

32. L-isoleucine transport via diffusion (extracellular to periplasm)
   L-Isoleucine [extracellular space] ⇌ L-Isoleucine [periplasm]
   Genes: WP_008869950.1 or WP_008871257.1

33. Potassium transport via diffusion (extracellular to periplasm)
   Potassium [extracellular space] ⇌ Potassium [periplasm]
   Genes: WP_008869950.1 or WP_008871257.1

34. L-leucine transport via diffusion (extracellular to periplasm)
   L-Leucine [extracellular space] ⇌ L-Leucine [periplasm]
   Genes: WP_008869950.1 or WP_008871257.1

35. L-lysine transport via diffusion (extracellular to periplasm)
   L-Lysine [extracellular space] ⇌ L-Lysine [periplasm]
   Genes: WP_008869950.1 or WP_008871257.1

36. Methanol transport via diffusion (extracellular to periplasm)
   Methanol [extracellular space] ⇌ Methanol [periplasm]
   Genes: WP_008869950.1 or WP_008871257.1

37. Magnesium (Mg+2) transport via diffusion (extracellular to periplasm)
   Magnesium [extracellular space] ⇌ Magnesium [periplasm]
   Genes: WP_008869950.1 or WP_008871257.1

38. Manganese (Mn+2) transport via diffusion (extracellular to periplasm)
   Mn2+ [extracellular space] ⇌ Mn2+ [periplasm]
   Genes: WP_008869950.1 or WP_008871257.1

39. Methanesulfonate transport via diffusion (extracellular to periplasm)
   Methanesulfonate [extracellular space] ⇌ Methanesulfonate [periplasm]
   Genes: WP_008869950.1 or WP_008871257.1

40. Sodium transport via diffusion (extracellular to periplasm)
   Sodium [extracellular space] ⇌ Sodium [periplasm]
   Genes: WP_008869950.1 or WP_008871257.1

41. Ammonia transport via diffusion (extracellular to periplasm)
   Ammonium [extracellular space] ⇌ Ammonium [periplasm]
   Genes: WP_008869950.1 or WP_008871257.1 (can also be spontaneous)

42. Nickel transport via diffusion (extracellular to periplasm)
   Nickel [extracellular space] ⇌ Nickel [periplasm]
   Genes: WP_008869950.1 or WP_008871257.1

43. Nitrite transport via diffusion (extracellular to periplasm)
   Nitrite [extracellular space] ⇌ Nitrite [periplasm]
   Genes: WP_008869950.1 or WP_008871257.1

44. Nitrate transport via diffusion (extracellular to periplasm)
   Nitrate [extracellular space] ⇌ Nitrate [periplasm]
   Genes: WP_008869950.1 or WP_008871257.1

45. Octanoate transport via diffusion (extracellular to periplasm)
   Octanoate (n-C8:0) [extracellular space] ⇌ Octanoate (n-C8:0) [periplasm]

46. Ornithine transport via diffusion (extracellular to periplasm)
   Ornithine [extracellular space] ⇌ Ornithine [periplasm]

47. Phosphate transport via diffusion (extracellular to periplasm)
   Phosphate [extracellular space] ⇌ Phosphate [periplasm]
   Genes: WP_008869950.1 or WP_008871257.1

48. Propionate transport via diffusion
   Propionate (n-C3:0) [extracellular space] ⇌ Propionate (n-C3:0) [periplasm]
   Genes: WP_008869950.1 or WP_008871257.1

49. Pyruvate transport via diffusion (extracellular to periplasm)
   Pyruvate [extracellular space] ⇌ Pyruvate [periplasm]
   Genes: WP_008869950.1 or WP_008871257.1

50. Sulfite transport via diffusion (extracellular to periplasm)
   Sulfite [extracellular space] ⇌ Sulfite [periplasm]
   Genes: WP_008869950.1 or WP_008871257.1

51. Sulfate transport via diffusion (extracellular to periplasm)
   Sulfate [extracellular space] ⇌ Sulfate [periplasm]
   Genes: WP_008869950.1 or WP_008871257.1

52. Taurine transport via diffusion (extracellular to periplasm)
   Taurine [extracellular space] ⇌ Taurine [periplasm]
   Genes: WP_008869950.1 or WP_008871257.1

53. Thiosulfate transport via diffusion (extracellular to periplasm)
   Thiosulfate [extracellular space] ⇌ Thiosulfate [periplasm]
   Genes: WP_008869950.1 or WP_008871257.1

54. L-valine transport via diffusion (extracellular to periplasm)
   L-Valine [extracellular space] ⇌ L-Valine [periplasm]
   Genes: WP_008869950.1 or WP_008871257.1

55. L-xylulose transport via diffusion (extracellular to periplasm)
   L-Xylulose [extracellular space] ⇌ L-Xylulose [periplasm]

56. Zinc (Zn+2) transport via diffusion (extracellular to periplasm)
   Zinc [extracellular space] ⇌ Zinc [periplasm]
   Genes: WP_008869950.1 or WP_008871257.1

Genes: WP_008869950.1, WP_008871257.1

Subsystem: Transport, Outer Membrane Porin